Organism: Setaria italica
Source: MapMan bin assignment (PLAZA 5.0)

Genes assigned to this bin (4):
Seita.5G431400, Seita.5G255500, Seita.5G237800, Seita.7G070300

MapMan bin: Protein modification > phosphorylation > CAMK protein kinase superfamily > SNF1-related SnRK1 kinase complex > regulatory subunit gamma
Identifier: 18.4.5.1.3
Parent bin: Protein modification > phosphorylation > CAMK protein kinase superfamily > SNF1-related SnRK1 kinase complex
